AGORA2 Bacteroides stercoris ERR2230062: Starch and sucrose metabolism
Organism: Bacteroides stercoris ERR2230062
23 reactions and 13 genes.

1. Alpha-Amylase, Extracellular (Strch1 -> Strch2), periplasmatic (AMY1epp)
   8 H2O + starch, structure 1 (1,6-{7[1,4-Glc], 4[1,4-Glc]}) => 8 D-glucose + starch, structure 2 (1,6-{2[1,4-Glc], [1,4-Glc]})  (periplasm)

2. Oligo-1, 6-Glucosidase (Strch2 ->Strch3), Extracellular, periplasmatic (O16G2epp)
   H2O + starch, structure 2 (1,6-{2[1,4-Glc], [1,4-Glc]}) => D-glucose + Maltose  (periplasm)

3. Alpha-Amylase, Extracellular (Glygn2 -> Glygn4), periplasmatic (AMY2epp)
   glycogen, structure 2 (glycogenin-1,6-{7[1,4-Glc], 4[1,4-Glc]}) + 8 H2O => 8 D-glucose + glycogen, structure 4 (glycogenin-1,6-{2[1,4-Glc], [1,4-Glc]})  (periplasm)

4. Oligo-1, 6-Glucosidase (Glygn4 -> Glygn5), Extracellular, periplasmatic (O16G1epp)
   glycogen, structure 4 (glycogenin-1,6-{2[1,4-Glc], [1,4-Glc]}) + H2O => D-glucose + glycogen, structure 5 (glycogenin-2[1,4-Glc])  (periplasm)

5. Glucoamylase, Extracellular (Glygn5 -> Malt), periplasmatic (GAMYepp)
   glycogen, structure 5 (glycogenin-2[1,4-Glc]) + H2O => Tyr-194 of apo-glycogenin protein (primer for glycogen synthesis) + Maltose  (periplasm)

6. Amylopectin hydrolysis, periplasmatic (AMYLOPECTepp)
   Amylopectin, 900 repeat units + 299 H2O => 300 maltotriose  (periplasm)

7. amylose hydrolysis by alpha-1,4-amylase, periplasmatic (AMYLepp)
   amylose (n=300 repeat units, alpha-1,4-glc) + 199 H2O => 100 D-glucose + 100 Maltose  (periplasm)

8. 1,4-beta-D-Glucan glucohydrolase (BGLA), EC 3.2.1.21
   cellobiose + H2O => 2 D-glucose  (cytosol)
   Genes: ERR2230062.contigs.RAST.CDS.1859 or ERR2230062.contigs.RAST.CDS.1330 or ERR2230062.contigs.RAST.CDS.3082

9. beta-glucosidase (methyl-alpha-D-glucoside) (MADGBG), EC 3.2.1.21
   H2O + alpha-Methyl-D-glucoside <=> D-glucose + methanol  (cytosol)
   Genes: ERR2230062.contigs.RAST.CDS.3082 or ERR2230062.contigs.RAST.CDS.1330 or ERR2230062.contigs.RAST.CDS.1859

10. beta-glucosidase (MBDGBG), EC 3.2.1.21
   H2O + beta-Methylglucoside <=> D-glucose + methanol  (cytosol)
   Genes: ERR2230062.contigs.RAST.CDS.3082 or ERR2230062.contigs.RAST.CDS.1330 or ERR2230062.contigs.RAST.CDS.1859

11. Maltose phosphorylase (MLTP4), EC 2.4.1.8
   Maltose + phosphate <=> beta D-Glucose 1-phosphate + D-glucose  (cytosol)
   Genes: ERR2230062.contigs.RAST.CDS.1284 and ERR2230062.contigs.RAST.CDS.1284

12. alpha,alpha-Trehalose:orthophosphate beta-D-glucosyltransferase (TREGLUDR2), EC 2.4.1.64
   phosphate + Trehalose <=> beta D-Glucose 1-phosphate + D-glucose  (cytosol)
   Genes: ERR2230062.contigs.RAST.CDS.1284 and ERR2230062.contigs.RAST.CDS.1284

13. Maltodextrin glucosidase (dextrin) (DEXTRINASE), EC 3.2.1.20
   Dextrin + 5 H2O => 6 D-glucose  (cytosol)

14. beta-fructofuranosidase (FFSD), EC 3.2.1.26
   H2O + Sucrose 6-phosphate => D-Fructose + D-Glucose 6-phosphate  (cytosol)
   Genes: ERR2230062.contigs.RAST.CDS.1323

15. glycogen phosphorylase (GLCP)
   Glycogen + phosphate => D-Glucose 1-phosphate  (cytosol)
   Genes: ERR2230062.contigs.RAST.CDS.2774 or ERR2230062.contigs.RAST.CDS.1174

16. Maltodextrin Glucosidase (Maltotriose) (MLTG1), EC 3.2.1.20
   H2O + maltotriose => D-glucose + Maltose  (cytosol)

17. Amylomaltase (maltotriose) (AMALT1), EC 2.4.1.25
   Maltose + maltotriose => D-glucose + Maltotetraose  (cytosol)
   Genes: ERR2230062.contigs.RAST.CDS.2249

18. Amylomaltase (maltotetraose) (AMALT2), EC 2.4.1.25
   Maltose + Maltotetraose => D-glucose + maltopentaose  (cytosol)
   Genes: ERR2230062.contigs.RAST.CDS.2249

19. Amylomaltase (maltopentaose) (AMALT3), EC 2.4.1.25
   Maltose + maltopentaose => D-glucose + Maltohexaose  (cytosol)
   Genes: ERR2230062.contigs.RAST.CDS.2249

20. Amylomaltase (maltohexaose) (AMALT4), EC 2.4.1.25
   Maltose + Maltohexaose => D-glucose + maltoheptaose  (cytosol)
   Genes: ERR2230062.contigs.RAST.CDS.2249

21. Alpha-Glucosidase (MALT), EC 3.2.1.20
   H2O + Maltose => 2 D-glucose  (cytosol)
   Genes: ERR2230062.contigs.RAST.CDS.1935 or ERR2230062.contigs.RAST.CDS.2413

22. maltose O-acetyltransferase (MALTATr), EC 2.3.1.79
   Acetyl-CoA + Maltose <=> Acetyl-maltose + CoA  (cytosol)
   Genes: ERR2230062.contigs.RAST.CDS.2695 or ERR2230062.contigs.RAST.CDS.2984

23. Alpha, Alpha-Trehalase (TREH), EC 3.2.1.28
   H2O + Trehalose => 2 D-glucose  (cytosol)
   Genes: ERR2230062.contigs.RAST.CDS.1825

Genes: ERR2230062.contigs.RAST.CDS.2249, ERR2230062.contigs.RAST.CDS.1859, ERR2230062.contigs.RAST.CDS.1330, ERR2230062.contigs.RAST.CDS.3082, ERR2230062.contigs.RAST.CDS.1323, ERR2230062.contigs.RAST.CDS.2774, ERR2230062.contigs.RAST.CDS.1174, ERR2230062.contigs.RAST.CDS.1935, ERR2230062.contigs.RAST.CDS.2413, ERR2230062.contigs.RAST.CDS.2695, ERR2230062.contigs.RAST.CDS.2984, ERR2230062.contigs.RAST.CDS.1284, ERR2230062.contigs.RAST.CDS.1825